Erythritol degradation in Aquamicrobium aerolatum DSM 21857

Class: Carbohydrate metabolism. Proteins placed by automatic annotation (unreviewed entries).

Member: L-erythrulose-1-phosphate isomerase (EC 5.3.1.33). Genes: tpiA (SAMN03080618_01414, A0A1I3L8R3)
  L-erythrulose 1-phosphate = D-erythrulose 4-phosphate [RHEA:49588]
